Pathway: Integrated stress response (ISR) signaling pathway - Pseudomonas atacamensis
KEGG pathway pata04156
Organism: Pseudomonas atacamensis (Prokaryotes > Bacteria > other Gammaproteobacteria > Pseudomonas)
Genes are placed on KEGG's reference pathway by orthology. The organism may not use every step.
Only part of this genome's gene assignments is listed here.
Class: Cellular Processes > Cell growth and death

[Genes]
dnaK (JWU58_23705): molecular chaperone DnaK [K04043]
groL (JWU58_06490): chaperonin GroEL [K04077; EC 5.6.1.7]
htpG (JWU58_19545): molecular chaperone HtpG [K04079]
